MapMan bin: Cell cycle organisation > mitosis and meiosis > metaphase to anaphase transition > Anaphase-Promoting Complex/Cyclosome (APC/C)-dependent ubiquitination > APC/C E3 ubiquitin protein ligase complex > platform subcomplex
Species: Gossypium hirsutum
Database: MapMan bin assignment (PLAZA 5.0)
Identifier: 13.3.3.1.1.1
Parent bin: Cell cycle organisation > mitosis and meiosis > metaphase to anaphase transition > Anaphase-Promoting Complex/Cyclosome (APC/C)-dependent ubiquitination > APC/C E3 ubiquitin protein ligase complex
Child terms with annotated genes: Cell cycle organisation > mitosis and meiosis > metaphase to anaphase transition > Anaphase-Promoting Complex/Cyclosome (APC/C)-dependent ubiquitination > APC/C E3 ubiquitin protein ligase complex > platform subcomplex > component APC1 (2); Cell cycle organisation > mitosis and meiosis > metaphase to anaphase transition > Anaphase-Promoting Complex/Cyclosome (APC/C)-dependent ubiquitination > APC/C E3 ubiquitin protein ligase complex > platform subcomplex > component APC4 (2); Cell cycle organisation > mitosis and meiosis > metaphase to anaphase transition > Anaphase-Promoting Complex/Cyclosome (APC/C)-dependent ubiquitination > APC/C E3 ubiquitin protein ligase complex > platform subcomplex > component APC5 (2)

Cell cycle organisation > mitosis and meiosis > metaphase to anaphase transition > Anaphase-Promoting Complex/Cyclosome (APC/C)-dependent ubiquitination > APC/C E3 ubiquitin protein ligase complex > platform subcomplex > component APC1 (2):
Gohir.A10G240100, Gohir.D10G252000

Cell cycle organisation > mitosis and meiosis > metaphase to anaphase transition > Anaphase-Promoting Complex/Cyclosome (APC/C)-dependent ubiquitination > APC/C E3 ubiquitin protein ligase complex > platform subcomplex > component APC4 (2):
Gohir.A10G020800, Gohir.D10G021600

Cell cycle organisation > mitosis and meiosis > metaphase to anaphase transition > Anaphase-Promoting Complex/Cyclosome (APC/C)-dependent ubiquitination > APC/C E3 ubiquitin protein ligase complex > platform subcomplex > component APC5 (2):
- Gohir.D11G164200
- Gohir.A11G157200
